GDP-L-fucose biosynthesis via de novo pathway in Sphingopyxis italica

Class: Nucleotide-sugar biosynthesis. Proteins placed by automatic annotation (unreviewed entries).

Sub-pathway: GDP-L-fucose from GDP-alpha-D-mannose
Step 2 of 2: GDP-L-fucose synthase (EC 1.1.1.271). Genes: fcl (GGR90_002087, A0A7X6B9K6)
  GDP-beta-L-fucose + NADP(+) = GDP-4-dehydro-alpha-D-rhamnose + NADPH + H(+) [RHEA:18885]
